One subsystem of EMBL GEMs Leptolyngbya ohadii IS1, a genome-scale metabolic model of Leptolyngbya ohadii IS1: 112 reactions and 66 genes.
The model file names no subsystems; reactions are grouped by the subsystem or pathway that their identifiers have in BiGG, VMH, KEGG or MetaCyc, so a group may be only a fragment of its pathway.

1. 1,2 diacylglycerol transport via flipping (periplasm to cytoplasm, n-C16:0)
   1,2-Diacyl-sn-glycerol (dihexadecanoyl, n-C16:0) [periplasm] → 1,2-Diacyl-sn-glycerol (dihexadecanoyl, n-C16:0) [cytosol]

2. 1,2 diacylglycerol transport via flipping (periplasm to cytoplasm, n-C16:1)
   1,2-Diacyl-sn-glycerol (dihexadec-9-enoyl, n-C16:1) [periplasm] → 1,2-Diacyl-sn-glycerol (dihexadec-9-enoyl, n-C16:1) [cytosol]

3. 1,2 diacylglycerol transport via flipping (periplasm to cytoplasm, n-C18:0)
   1,2-Diacyl-sn-glycerol (dioctadecanoyl, n-C18:0) [periplasm] → 1,2-Diacyl-sn-glycerol (dioctadecanoyl, n-C18:0) [cytosol]

4. 1,2 diacylglycerol transport via flipping (periplasm to cytoplasm, n-C18:1)
   1,2-Diacyl-sn-glycerol (dioctadec-11-enoyl, n-C18:1) [periplasm] → 1,2-Diacyl-sn-glycerol (dioctadec-11-enoyl, n-C18:1) [cytosol]

5. 2-Acyl-sn-glycero-3-phosphatidate (n-C12:0) transporter via facilitated diffusion (periplasm)
   2-dodecanoyl-sn-glycerol 3-phosphate [periplasm] → 2-dodecanoyl-sn-glycerol 3-phosphate [cytosol]

6. 2-Acyl-sn-glycero-3-phosphatidate (n-C14:0) transporter via facilitated diffusion (periplasm)
   2-tetradecanoyl-sn-glycerol 3-phosphate [periplasm] → 2-tetradecanoyl-sn-glycerol 3-phosphate [cytosol]

7. 2-Acyl-sn-glycero-3-phosphatidate (n-C14:1) transporter via facilitated diffusion (periplasm)
   2-tetradec-7-enoyl-sn-glycerol 3-phosphate [periplasm] → 2-tetradec-7-enoyl-sn-glycerol 3-phosphate [cytosol]

8. 2-Acyl-sn-glycero-3-phosphatidate (n-C16:1) transporter via facilitated diffusion (periplasm)
   2-hexadec-9-enoyl-sn-glycerol 3-phosphate [periplasm] → 2-hexadec-9-enoyl-sn-glycerol 3-phosphate [cytosol]

9. 2-Acyl-sn-glycero-3-phosphatidate (n-C18:0) transporter via facilitated diffusion (periplasm)
   2-octadecanoyl-sn-glycerol 3-phosphate [periplasm] → 2-octadecanoyl-sn-glycerol 3-phosphate [cytosol]

10. 2-Acyl-sn-glycero-3-phosphoethanolamine (n-C12:0) transporter via facilitated diffusion (periplasm)
   2-Acyl-sn-glycero-3-phosphoethanolamine (n-C12:0) [periplasm] → 2-Acyl-sn-glycero-3-phosphoethanolamine (n-C12:0) [cytosol]

11. 2-Acyl-sn-glycero-3-phosphoethanolamine (n-C14:0) transporter via facilitated diffusion (periplasm)
   2-Acyl-sn-glycero-3-phosphoethanolamine (n-C14:0) [periplasm] → 2-Acyl-sn-glycero-3-phosphoethanolamine (n-C14:0) [cytosol]

12. 2-Acyl-sn-glycero-3-phosphoethanolamine (n-C14:1) transporter via facilitated diffusion (periplasm)
   2-Acyl-sn-glycero-3-phosphoethanolamine (n-C14:1) [periplasm] → 2-Acyl-sn-glycero-3-phosphoethanolamine (n-C14:1) [cytosol]

13. 2-Acyl-sn-glycero-3-phosphoethanolamine (n-C16:0) transporter via facilitated diffusion (periplasm)
   2-Acyl-sn-glycero-3-phosphoethanolamine (n-C16:0) [periplasm] → 2-Acyl-sn-glycero-3-phosphoethanolamine (n-C16:0) [cytosol]

14. 2-Acyl-sn-glycero-3-phosphoethanolamine (n-C16:1) transporter via facilitated diffusion (periplasm)
   2-Acyl-sn-glycero-3-phosphoethanolamine (n-C16:1) [periplasm] → 2-Acyl-sn-glycero-3-phosphoethanolamine (n-C16:1) [cytosol]

15. 2-Acyl-sn-glycero-3-phosphoethanolamine (n-C18:0) transporter via facilitated diffusion (periplasm)
   2-Acyl-sn-glycero-3-phosphoethanolamine (n-C18:0) [periplasm] → 2-Acyl-sn-glycero-3-phosphoethanolamine (n-C18:0) [cytosol]

16. 2-Acyl-sn-glycero-3-phosphoethanolamine (n-C18:1) transporter via facilitated diffusion (periplasm)
   2-Acyl-sn-glycero-3-phosphoethanolamine (n-C18:1) [periplasm] → 2-Acyl-sn-glycero-3-phosphoethanolamine (n-C18:1) [cytosol]

17. 2-Acyl-sn-glycero-3-phosphoglycerol (n-C12:0) transporter via facilitated diffusion (periplasm)
   2-Acyl-sn-glycero-3-phosphoglycerol (n-C12:0) [periplasm] → 2-Acyl-sn-glycero-3-phosphoglycerol (n-C12:0) [cytosol]

18. 2-Acyl-sn-glycero-3-phosphoglycerol (n-C14:0) transporter via facilitated diffusion (periplasm)
   2-Acyl-sn-glycero-3-phosphoglycerol (n-C14:0) [periplasm] → 2-Acyl-sn-glycero-3-phosphoglycerol (n-C14:0) [cytosol]

19. 2-Acyl-sn-glycero-3-phosphoglycerol (n-C14:1) transporter via facilitated diffusion (periplasm)
   2-Acyl-sn-glycero-3-phosphoglycerol (n-C14:1) [periplasm] → 2-Acyl-sn-glycero-3-phosphoglycerol (n-C14:1) [cytosol]

20. 2-Acyl-sn-glycero-3-phosphoglycerol (n-C16:0) transporter via facilitated diffusion (periplasm)
   2-Acyl-sn-glycero-3-phosphoglycerol (n-C16:0) [periplasm] → 2-Acyl-sn-glycero-3-phosphoglycerol (n-C16:0) [cytosol]

21. 2-Acyl-sn-glycero-3-phosphoglycerol (n-C16:1) transporter via facilitated diffusion (periplasm)
   2-Acyl-sn-glycero-3-phosphoglycerol (n-C16:1) [periplasm] → 2-Acyl-sn-glycero-3-phosphoglycerol (n-C16:1) [cytosol]

22. 2-Acyl-sn-glycero-3-phosphoglycerol (n-C18:1) transporter via facilitated diffusion (periplasm)
   2-Acyl-sn-glycero-3-phosphoglycerol (n-C18:1) [periplasm] → 2-Acyl-sn-glycero-3-phosphoglycerol (n-C18:1) [cytosol]

23. 3OXOADPt LPAREN pp RPAREN
   H+ [periplasm] + 3-Oxoadipate [periplasm] ⇌ H+ [cytosol] + 3-Oxoadipate [cytosol]

24. Adenine transport via proton symport (reversible) (periplasm)
   Adenine [periplasm] + H+ [periplasm] ⇌ Adenine [cytosol] + H+ [cytosol]
   Genes: WP_088888968.1

25. D-alanyl-D-alanine (DalaDala) transport via ABC system (periplasm)
   ATP [cytosol] + H2O [cytosol] + D-Alanyl-D-alanine [periplasm] → ADP [cytosol] + D-Alanyl-D-alanine [cytosol] + H+ [cytosol] + Phosphate [cytosol]

26. L-aspartate transport via ABC system (periplasm), EC 3.6.3.21
   ATP [cytosol] + H2O [cytosol] + L-Aspartate [periplasm] → ADP [cytosol] + L-Aspartate [cytosol] + H+ [cytosol] + Phosphate [cytosol]
   Genes: WP_088891956.1 and WP_088891957.1 and WP_088891958.1 and WP_088891959.1

27. Bicarbonate transport via ABC system (periplasm)
   ATP [cytosol] + H2O [cytosol] + Bicarbonate [periplasm] → ADP [cytosol] + H+ [cytosol] + Bicarbonate [cytosol] + Phosphate [cytosol]
   Genes: WP_088890699.1 and WP_088890700.1 and WP_088890702.1 and WP_088894105.1

28. Butanol transport via proton symport (periplasm)
   H+ [periplasm] + Butanol [periplasm] ⇌ H+ [cytosol] + Butanol [cytosol]

29. Butanesulfonate transport via ABC system (periplasm)
   ATP [cytosol] + H2O [cytosol] + Butanesulfonate [periplasm] → ADP [cytosol] + Butanesulfonate [cytosol] + H+ [cytosol] + Phosphate [cytosol]
   Genes: (WP_088888852.1 and WP_088888853.1 and WP_088889703.1) or (WP_088888852.1 and WP_088889703.1 and WP_088889719.1) or (WP_088889297.1 and WP_088889718.1 and WP_088893284.1)

30. Calcium transport via ABC system (periplasm), EC 3.6.3.8
   ATP [cytosol] + H2O [cytosol] + Calcium [periplasm] → ADP [cytosol] + Calcium [cytosol] + H+ [cytosol] + Phosphate [cytosol]
   Genes: WP_088889583.1

31. Cellobiose transport via PEPPyr PTS
   Phosphoenolpyruvate [cytosol] + Cellobiose [extracellular space] → Pyruvate [cytosol] + 6pgg c [cytosol]

32. L-Cysteinylglycine (Cys-Gly) transport via ABC system (periplasm)
   ATP [cytosol] + H2O [cytosol] + Cys-Gly [periplasm] → ADP [cytosol] + Cys-Gly [cytosol] + H+ [cytosol] + Phosphate [cytosol]

33. CO2 transporter via diffusion (periplasm)
   CO2 [periplasm] ⇌ CO2 [cytosol]
   Genes: none (spontaneous)

34. Copper transport via ABC system (periplasm), EC 3.6.3.4
   ATP [cytosol] + H2O [cytosol] + Cu2+ [periplasm] → ADP [cytosol] + Cu2+ [cytosol] + H+ [cytosol] + Phosphate [cytosol]
   Genes: WP_088893258.1

35. Ethanesulfonate transport via ABC system (periplasm)
   ATP [cytosol] + H2O [cytosol] + Ethanesulfonate [periplasm] → ADP [cytosol] + Ethanesulfonate [cytosol] + H+ [cytosol] + Phosphate [cytosol]
   Genes: (WP_088888852.1 and WP_088888853.1 and WP_088889703.1) or (WP_088888852.1 and WP_088888860.1 and WP_088889703.1) or (WP_088888852.1 and WP_088889703.1 and WP_088889719.1)

36. Ethanol reversible transport via diffusion (periplasm)
   Ethanol [periplasm] ⇌ Ethanol [cytosol]
   Genes: none (spontaneous)

37. Fatty-acid--CoA ligase (isobutanoate transport via vectoral Co-A coupling)
   ATP [cytosol] + Coenzyme A [cytosol] + H+ [periplasm] + Isobutyrate [periplasm] → AMP [cytosol] + H+ [cytosol] + Diphosphate [cytosol] + Isobutyryl-CoA [cytosol]
   Genes: WP_088889154.1

38. Fatty-acid--CoA ligase (butanoate transport via vectoral Co-A coupling)
   ATP [cytosol] + Coenzyme A [cytosol] + Butyrate (n-C4:0) [periplasm] + H+ [periplasm] → AMP [cytosol] + Butanoyl-CoA [cytosol] + H+ [cytosol] + Diphosphate [cytosol]
   Genes: WP_088889154.1

39. Fatty-acid--CoA ligase (isovalerate transport via vectoral Co-A coupling)
   ATP [cytosol] + Coenzyme A [cytosol] + H+ [periplasm] + 3-Methylbutanoic acid [periplasm] → AMP [cytosol] + H+ [cytosol] + Diphosphate [cytosol] + Isovaleryl-CoA [cytosol]
   Genes: WP_088889154.1

40. Enterochelin transport2 via ABC system periplasm
   ATP [cytosol] + Enterochelin [cytosol] + H2O [cytosol] → ADP [cytosol] + H+ [cytosol] + Phosphate [cytosol] + Enterochelin [periplasm]
   Genes: WP_088889728.1 or WP_088891422.1

41. Formamide transport
   Formamide [cytosol] ⇌ Formamide [periplasm]

42. D-gluconate transport via proton symport, reversible (periplasm)
   D-Gluconate [periplasm] + H+ [periplasm] ⇌ D-Gluconate [cytosol] + H+ [cytosol]
   Genes: WP_088889447.1

43. L-glutamine transport via ABC system (periplasm), EC 3.6.3.21
   ATP [cytosol] + H2O [cytosol] + L-Glutamine [periplasm] → ADP [cytosol] + L-Glutamine [cytosol] + H+ [cytosol] + Phosphate [cytosol]
   Genes: (WP_088893674.1 and WP_088894747.1) or (WP_088890920.1 and WP_088891135.1 and WP_088891214.1 and WP_088892639.1 and WP_088894158.1)

44. L-glutamate transport via ABC system (periplasm), EC 3.6.3.21
   ATP [cytosol] + H2O [cytosol] + L-Glutamate [periplasm] → ADP [cytosol] + L-Glutamate [cytosol] + H+ [cytosol] + Phosphate [cytosol]
   Genes: WP_088891956.1 and WP_088891957.1 and WP_088891958.1 and WP_088891959.1

45. 4-aminobutyrate/glutamate antiport (periplasm)
   4-Aminobutanoate [cytosol] + L-Glutamate [periplasm] ⇌ L-Glutamate [cytosol] + 4-Aminobutanoate [periplasm]
   Genes: WP_088888888.1

46. Glycerol transport via channel (periplasm)
   Glycerol [cytosol] ⇌ Glycerol [periplasm]
   Genes: none (spontaneous)

47. Guanine transport in via proton symport (periplasm)
   Guanine [periplasm] + H+ [periplasm] → Guanine [cytosol] + H+ [cytosol]
   Genes: WP_088888968.1

48. Bicarbonate transport (Na/HCO3 cotransport periplasme)
   Sodium [periplasm] + Bicarbonate [periplasm] → Bicarbonate [cytosol] + Sodium [cytosol]
   Genes: WP_088888946.1

49. H2O transport via diffusion (periplasm)
   H2O [periplasm] ⇌ H2O [cytosol]
   Genes: WP_088888764.1 or WP_088890570.1 or WP_088895004.1 (can also be spontaneous)

50. Hydrogen transport diffusion (periplasm)
   H2 [periplasm] ⇌ H2 [cytosol]
   Genes: none (spontaneous)

51. Hexanoate transport via proton symport, reversible (periplasm)
   H+ [periplasm] + Hexanoate (n-C6:0) [periplasm] ⇌ H+ [cytosol] + Hexanoate (n-C6:0) [cytosol]

52. L-histidine transport via ABC system (periplasm), EC 3.6.3.21
   ATP [cytosol] + H2O [cytosol] + L-Histidine [periplasm] → ADP [cytosol] + H+ [cytosol] + L-Histidine [cytosol] + Phosphate [cytosol]
   Genes: (WP_088893674.1 and WP_088894747.1) or (WP_088891956.1 and WP_088891957.1 and WP_088891958.1 and WP_088891959.1) or (WP_088890920.1 and WP_088891135.1 and WP_088891214.1 and WP_088892639.1 and WP_088894158.1)

53. 3-(3-hydroxyphenyl)propionate transport via proton symport, reversible (periplasm)
   3-(3-hydroxy-phenyl)propionate [periplasm] + H+ [periplasm] ⇌ 3-(3-hydroxy-phenyl)propionate [cytosol] + H+ [cytosol]
   Genes: WP_088890553.1

54. L-isoleucine transport via ABC system (periplasm)
   ATP [cytosol] + H2O [cytosol] + L-Isoleucine [periplasm] → ADP [cytosol] + H+ [cytosol] + L-Isoleucine [cytosol] + Phosphate [cytosol]
   Genes: WP_088891956.1 and WP_088891957.1 and WP_088891958.1 and WP_088891959.1

55. Isethionate transport via ABC system (periplasm)
   ATP [cytosol] + H2O [cytosol] + Isethionic acid [periplasm] → ADP [cytosol] + H+ [cytosol] + Isethionic acid [cytosol] + Phosphate [cytosol]
   Genes: (WP_088888852.1 and WP_088888853.1 and WP_088889703.1) or (WP_088888852.1 and WP_088888860.1 and WP_088889703.1) or (WP_088888852.1 and WP_088889703.1 and WP_088889719.1) or (WP_088889297.1 and WP_088889718.1 and WP_088893284.1)

56. L-leucine transport via ABC system (periplasm)
   ATP [cytosol] + H2O [cytosol] + L-Leucine [periplasm] → ADP [cytosol] + H+ [cytosol] + L-Leucine [cytosol] + Phosphate [cytosol]
   Genes: (WP_088891777.1 and WP_088891778.1 and WP_088891779.1 and WP_088893587.1) or (WP_088891956.1 and WP_088891957.1 and WP_088891958.1 and WP_088891959.1) or (WP_088890920.1 and WP_088891135.1 and WP_088891214.1 and WP_088892639.1 and WP_088894158.1)

57. Melibiose transport in via symport (periplasm)
   H+ [periplasm] + Melibiose [periplasm] → H+ [cytosol] + Melibiose [cytosol]
   Genes: WP_088891595.1

58. Methanol reversible transport via diffusion (periplasm)
   Methanol [periplasm] ⇌ Methanol [cytosol]
   Genes: none (spontaneous)

59. Methanesulfonate transport via ABC system (periplasm)
   ATP [cytosol] + H2O [cytosol] + Methanesulfonate [periplasm] → ADP [cytosol] + H+ [cytosol] + Methanesulfonate [cytosol] + Phosphate [cytosol]
   Genes: (WP_088888852.1 and WP_088888853.1 and WP_088889703.1) or (WP_088888852.1 and WP_088888860.1 and WP_088889703.1) or (WP_088888852.1 and WP_088889703.1 and WP_088889719.1)

60. Ammonium transport out via K+ antiport (periplasm)
   Potassium [cytosol] + Ammonium [periplasm] → Ammonium [cytosol] + Potassium [periplasm]
   Genes: WP_088894592.1

61. Nitrate transport via ABC system (periplasm), EC 3.6.3.26
   ATP [cytosol] + H2O [cytosol] + Nitrate [periplasm] → ADP [cytosol] + H+ [cytosol] + Nitrate [cytosol] + Phosphate [cytosol]
   Genes: WP_088890702.1 and WP_088894103.1 and WP_088894105.1

62. Oxalate:Formate antiporter (periplasm)
   Formate [cytosol] + Oxalate [periplasm] ⇌ Oxalate [cytosol] + Formate [periplasm]
   Genes: WP_088890940.1

63. Phosphatidate transport via ABC system (n-C12:0, periplasm)
   ATP [cytosol] + H2O [cytosol] + 1,2-didodecanoyl-sn-glycerol 3-phosphate [cytosol] → ADP [cytosol] + H+ [cytosol] + Phosphate [cytosol] + 1,2-didodecanoyl-sn-glycerol 3-phosphate [periplasm]
   Genes: WP_088891322.1 or WP_088893764.1

64. Phosphatidate transport via ABC system (n-C14:0, periplasm)
   ATP [cytosol] + H2O [cytosol] + 1,2-ditetradecanoyl-sn-glycerol 3-phosphate [cytosol] → ADP [cytosol] + H+ [cytosol] + Phosphate [cytosol] + 1,2-ditetradecanoyl-sn-glycerol 3-phosphate [periplasm]
   Genes: WP_088891322.1 or WP_088893764.1

65. Phosphatidate transport via ABC system (n-C14:1, periplasm)
   ATP [cytosol] + H2O [cytosol] + 1,2-ditetradec-7-enoyl-sn-glycerol 3-phosphate [cytosol] → ADP [cytosol] + H+ [cytosol] + Phosphate [cytosol] + 1,2-ditetradec-7-enoyl-sn-glycerol 3-phosphate [periplasm]
   Genes: WP_088891322.1 or WP_088893764.1

66. Phosphatidate transport via ABC system (n-C16:1, periplasm)
   ATP [cytosol] + H2O [cytosol] + 1,2-dihexadec-9-enoyl-sn-glycerol 3-phosphate [cytosol] → ADP [cytosol] + H+ [cytosol] + Phosphate [cytosol] + 1,2-dihexadec-9-enoyl-sn-glycerol 3-phosphate [periplasm]
   Genes: WP_088891322.1 or WP_088893764.1

67. Phosphatidate transport via ABC system (n-C18:0, periplasm)
   ATP [cytosol] + H2O [cytosol] + 1,2-dioctadecanoyl-sn-glycerol 3-phosphate [cytosol] → ADP [cytosol] + H+ [cytosol] + Phosphate [cytosol] + 1,2-dioctadecanoyl-sn-glycerol 3-phosphate [periplasm]
   Genes: WP_088891322.1 or WP_088893764.1

68. Phosphatidate transport via ABC system (n-C18:1, periplasm)
   ATP [cytosol] + H2O [cytosol] + 1,2-dioctadec-11-enoyl-sn-glycerol 3-phosphate [cytosol] → ADP [cytosol] + H+ [cytosol] + Phosphate [cytosol] + 1,2-dioctadec-11-enoyl-sn-glycerol 3-phosphate [periplasm]
   Genes: WP_088891322.1 or WP_088893764.1

69. Phosphatidylethanolamine transport via ABC system (n-C12:0, periplasm)
   ATP [cytosol] + H2O [cytosol] + Phosphatidylethanolamine (didodecanoyl, n-C12:0) [cytosol] → ADP [cytosol] + H+ [cytosol] + Phosphate [cytosol] + Phosphatidylethanolamine (didodecanoyl, n-C12:0) [periplasm]
   Genes: WP_088891322.1 or WP_088893764.1

70. Phosphatidylethanolamine transport via ABC system (n-C14:0, periplasm)
   ATP [cytosol] + H2O [cytosol] + Phosphatidylethanolamine (ditetradecanoyl, n-C14:0) [cytosol] → ADP [cytosol] + H+ [cytosol] + Phosphate [cytosol] + Phosphatidylethanolamine (ditetradecanoyl, n-C14:0) [periplasm]
   Genes: WP_088891322.1 or WP_088893764.1

71. Phosphatidylethanolamine transport via ABC system (n-C14:1, periplasm)
   ATP [cytosol] + H2O [cytosol] + Phosphatidylethanolamine (ditetradec-7-enoyl, n-C14:1) [cytosol] → ADP [cytosol] + H+ [cytosol] + Phosphate [cytosol] + Phosphatidylethanolamine (ditetradec-7-enoyl, n-C14:1) [periplasm]
   Genes: WP_088891322.1 or WP_088893764.1

72. Phosphatidylethanolamine transport via ABC system (n-C16:0, periplasm)
   ATP [cytosol] + H2O [cytosol] + Phosphatidylethanolamine (dihexadecanoyl, n-C16:0) [cytosol] → ADP [cytosol] + H+ [cytosol] + Phosphate [cytosol] + Phosphatidylethanolamine (dihexadecanoyl, n-C16:0) [periplasm]
   Genes: WP_088891322.1 or WP_088893764.1

73. Phosphatidylethanolamine transport via ABC system (n-C16:1, periplasm)
   ATP [cytosol] + H2O [cytosol] + Phosphatidylethanolamine (dihexadec-9enoyl, n-C16:1) [cytosol] → ADP [cytosol] + H+ [cytosol] + Phosphate [cytosol] + Phosphatidylethanolamine (dihexadec-9enoyl, n-C16:1) [periplasm]
   Genes: WP_088891322.1 or WP_088893764.1

74. Phosphatidylethanolamine transport via ABC system (n-C18:0, periplasm)
   ATP [cytosol] + H2O [cytosol] + Phosphatidylethanolamine (dioctadecanoyl, n-C18:0) [cytosol] → ADP [cytosol] + H+ [cytosol] + Phosphate [cytosol] + Phosphatidylethanolamine (dioctadecanoyl, n-C18:0) [periplasm]
   Genes: WP_088891322.1 or WP_088893764.1

75. Phosphatidylethanolamine transport via ABC system (n-C18:1, periplasm)
   ATP [cytosol] + H2O [cytosol] + Phosphatidylethanolamine (dioctadec-11-enoyl, n-C18:1) [cytosol] → ADP [cytosol] + H+ [cytosol] + Phosphate [cytosol] + Phosphatidylethanolamine (dioctadec-11-enoyl, n-C18:1) [periplasm]
   Genes: WP_088891322.1 or WP_088893764.1

76. Phosphatidylglycerol transport via ABC system (n-C12:0, periplasm)
   ATP [cytosol] + H2O [cytosol] + Phosphatidylglycerol (didodecanoyl, n-C12:0) [cytosol] → ADP [cytosol] + H+ [cytosol] + Phosphate [cytosol] + Phosphatidylglycerol (didodecanoyl, n-C12:0) [periplasm]
   Genes: WP_088891322.1 or WP_088893764.1

77. Phosphatidylglycerol transport via ABC system (n-C14:0, periplasm)
   ATP [cytosol] + H2O [cytosol] + Phosphatidylglycerol (ditetradecanoyl, n-C14:0) [cytosol] → ADP [cytosol] + H+ [cytosol] + Phosphate [cytosol] + Phosphatidylglycerol (ditetradecanoyl, n-C14:0) [periplasm]
   Genes: WP_088891322.1 or WP_088893764.1

78. Phosphatidylglycerol transport via ABC system (n-C14:1, periplasm)
   ATP [cytosol] + H2O [cytosol] + Phosphatidylglycerol (ditetradec-7-enoyl, n-C14:1) [cytosol] → ADP [cytosol] + H+ [cytosol] + Phosphate [cytosol] + Phosphatidylglycerol (ditetradec-7-enoyl, n-C14:1) [periplasm]
   Genes: WP_088891322.1 or WP_088893764.1

79. Phosphatidylglycerol transport via ABC system (n-C16:0, periplasm)
   ATP [cytosol] + H2O [cytosol] + Phosphatidylglycerol (dihexadecanoyl, n-C16:0) [cytosol] → ADP [cytosol] + H+ [cytosol] + Phosphate [cytosol] + Phosphatidylglycerol (dihexadecanoyl, n-C16:0) [periplasm]
   Genes: WP_088891322.1 or WP_088893764.1

80. Phosphatidylglycerol transport via ABC system (n-C16:1, periplasm)
   ATP [cytosol] + H2O [cytosol] + Phosphatidylglycerol (dihexadec-9-enoyl, n-C16:1) [cytosol] → ADP [cytosol] + H+ [cytosol] + Phosphate [cytosol] + Phosphatidylglycerol (dihexadec-9-enoyl, n-C16:1) [periplasm]
   Genes: WP_088891322.1 or WP_088893764.1

81. Phosphatidylglycerol transport via ABC system (n-C18:0, periplasm)
   ATP [cytosol] + H2O [cytosol] + Phosphatidylglycerol (dioctadecanoyl, n-C18:0) [cytosol] → ADP [cytosol] + H+ [cytosol] + Phosphate [cytosol] + Phosphatidylglycerol (dioctadecanoyl, n-C18:0) [periplasm]
   Genes: WP_088891322.1 or WP_088893764.1

82. Phosphatidylglycerol transport via ABC system (n-C18:1, periplasm)
   ATP [cytosol] + H2O [cytosol] + Phosphatidylglycerol (dioctadec-11-enoyl, n-C18:1) [cytosol] → ADP [cytosol] + H+ [cytosol] + Phosphate [cytosol] + Phosphatidylglycerol (dioctadec-11-enoyl, n-C18:1) [periplasm]
   Genes: WP_088891322.1 or WP_088893764.1

83. Phosphatidylglycerophosphate transport via ABC system (n-C16:0, periplasm)
   ATP [cytosol] + H2O [cytosol] + Phosphatidylglycerophosphate (dihexadecanoyl, n-C16:0) [cytosol] → ADP [cytosol] + H+ [cytosol] + Phosphate [cytosol] + Phosphatidylglycerophosphate (dihexadecanoyl, n-C16:0) [periplasm]
   Genes: WP_088891322.1 or WP_088893764.1

84. Phosphatidylglycerophosphate transport via ABC system (n-C16:1, periplasm)
   ATP [cytosol] + H2O [cytosol] + Phosphatidylglycerophosphate (dihexadec-9-enoyl, n-C16:1) [cytosol] → ADP [cytosol] + H+ [cytosol] + Phosphate [cytosol] + Phosphatidylglycerophosphate (dihexadec-9-enoyl, n-C16:1) [periplasm]
   Genes: WP_088891322.1 or WP_088893764.1

85. Phosphatidylglycerophosphate transport via ABC system (n-C18:0, periplasm)
   ATP [cytosol] + H2O [cytosol] + Phosphatidylglycerophosphate (dioctadecanoyl, n-C18:0) [cytosol] → ADP [cytosol] + H+ [cytosol] + Phosphate [cytosol] + Phosphatidylglycerophosphate (dioctadecanoyl, n-C18:0) [periplasm]
   Genes: WP_088891322.1 or WP_088893764.1

86. Phosphatidylglycerophosphate transport via ABC system (n-C18:1, periplasm)
   ATP [cytosol] + H2O [cytosol] + Phosphatidylglycerophosphate (dioctadec-11-enoyl, n-C18:1) [cytosol] → ADP [cytosol] + H+ [cytosol] + Phosphate [cytosol] + Phosphatidylglycerophosphate (dioctadec-11-enoyl, n-C18:1) [periplasm]
   Genes: WP_088891322.1 or WP_088893764.1

87. Na+/Propionate symporter (periplasm)
   Sodium [periplasm] + Propionate (n-C3:0) [periplasm] → Sodium [cytosol] + Propionate (n-C3:0) [cytosol]
   Genes: WP_088891326.1

88. L-proline transport via ABC system (periplasm)
   ATP [cytosol] + H2O [cytosol] + L-Proline [periplasm] → ADP [cytosol] + H+ [cytosol] + Phosphate [cytosol] + L-Proline [cytosol]
   Genes: (WP_088891956.1 and WP_088891957.1 and WP_088891958.1 and WP_088891959.1) or (WP_088890920.1 and WP_088891135.1 and WP_088891214.1 and WP_088892639.1 and WP_088894158.1)

89. Na+/Proline-L symporter (periplasm)
   Sodium [periplasm] + L-Proline [periplasm] → Sodium [cytosol] + L-Proline [cytosol]
   Genes: WP_088891326.1

90. Putrescine transport via ABC system (periplasm), EC 3.6.3.31
   ATP [cytosol] + H2O [cytosol] + Putrescine [periplasm] → ADP [cytosol] + H+ [cytosol] + Phosphate [cytosol] + Putrescine [cytosol]
   Genes: WP_088892655.1 or (WP_088889413.1 and WP_088889414.1 and WP_088889502.1 and WP_088892655.1) or (WP_088891284.1 and WP_088891385.1 and WP_088892655.1 and WP_088893634.1) or (WP_088891284.1 and WP_088892655.1 and WP_088893634.1 and WP_088893635.1)

91. D-ribose transport via ABC system (periplasm), EC 3.6.3.17
   ATP [cytosol] + H2O [cytosol] + D-Ribose [periplasm] → ADP [cytosol] + H+ [cytosol] + Phosphate [cytosol] + D-Ribose [cytosol]
   Genes: WP_088890743.1

92. Salmochelin S4 transport via ABC system periplasm
   ATP [cytosol] + H2O [cytosol] + Salmochelin-S4 [cytosol] → ADP [cytosol] + H+ [cytosol] + Phosphate [cytosol] + Salmochelin-S4 [periplasm]
   Genes: WP_088889728.1 or WP_088891422.1

93. Spermidine transport via ABC system (periplasm), EC 3.6.3.31
   ATP [cytosol] + H2O [cytosol] + Spermidine [periplasm] → ADP [cytosol] + H+ [cytosol] + Phosphate [cytosol] + Spermidine [cytosol]
   Genes: (WP_088889413.1 and WP_088889414.1 and WP_088889502.1 and WP_088892655.1) or (WP_088891284.1 and WP_088891385.1 and WP_088892655.1 and WP_088893634.1) or (WP_088891284.1 and WP_088892655.1 and WP_088893634.1 and WP_088893635.1)

94. Sulfoacetate transport via ABC system (periplasm)
   ATP [cytosol] + H2O [cytosol] + Sulfoacetate [periplasm] → ADP [cytosol] + H+ [cytosol] + Phosphate [cytosol] + Sulfoacetate [cytosol]
   Genes: (WP_088888852.1 and WP_088888853.1 and WP_088889703.1) or (WP_088888852.1 and WP_088889703.1 and WP_088889719.1)

95. Taurine transport via ABC system (periplasm), EC 3.6.3.36
   ATP [cytosol] + H2O [cytosol] + Taurine [periplasm] → ADP [cytosol] + H+ [cytosol] + Phosphate [cytosol] + Taurine [cytosol]
   Genes: (WP_088888852.1 and WP_088888860.1 and WP_088889703.1) or (WP_088889297.1 and WP_088889718.1 and WP_088893284.1)

96. UHBZ1t LPAREN pp RPAREN
   H+ [periplasm] + 4-Hydroxybenzoate [periplasm] ⇌ 4-Hydroxybenzoate [cytosol] + H+ [cytosol]

97. Urea transport via facilitate diffusion (periplasm)
   Urea [periplasm] ⇌ Urea [cytosol]

98. L-valine transport via ABC system (periplasm)
   ATP [cytosol] + H2O [cytosol] + L-Valine [periplasm] → ADP [cytosol] + H+ [cytosol] + Phosphate [cytosol] + L-Valine [cytosol]
   Genes: WP_088891956.1 and WP_088891957.1 and WP_088891958.1 and WP_088891959.1

99. Xanthine transport in via proton symport (periplasm)
   H+ [periplasm] + Xanthine [periplasm] → H+ [cytosol] + Xanthine [cytosol]
   Genes: WP_088888968.1

100. Xanthine reversible transport (periplasm)
   Xanthine [periplasm] ⇌ Xanthine [cytosol]

101. L-arginine transport via ABC system (periplasm), EC 3.6.3.21
   ATP [cytosol] + H2O [cytosol] + L-Arginine [periplasm] → ADP [cytosol] + L-Arginine [cytosol] + H+ [cytosol] + Phosphate [cytosol]
   Genes: (WP_088893674.1 and WP_088894747.1) or (WP_088891956.1 and WP_088891957.1 and WP_088891958.1 and WP_088891959.1)

102. L-arginine transport out via proton antiport (cytoplasm to periplasm)
   L-Arginine [cytosol] + H+ [periplasm] → H+ [cytosol] + L-Arginine [periplasm]

103. L-cysteine uptake via ABC system (periplasm), EC 3.6.3.21
   ATP [cytosol] + H2O [cytosol] + L-Cysteine [periplasm] → ADP [cytosol] + L-Cysteine [cytosol] + H+ [cytosol] + Phosphate [cytosol]

104. L-cysteine export via facilitated transport
   L-Cysteine [cytosol] → L-Cysteine [periplasm]
   Genes: WP_088891740.1

105. Glutathione export via ABC system (cytoplasm to periplasm)
   ATP [cytosol] + Reduced glutathione [cytosol] + H2O [cytosol] → ADP [cytosol] + H+ [cytosol] + Phosphate [cytosol] + Reduced glutathione [periplasm]
   Genes: WP_088890393.1

106. Reduced glutathione via ABC system (periplasm)
   ATP [cytosol] + H2O [cytosol] + Reduced glutathione [periplasm] → ADP [cytosol] + Reduced glutathione [cytosol] + H+ [cytosol] + Phosphate [cytosol]
   Genes: WP_088889947.1 and WP_088892609.1 and WP_088892917.1 and WP_088894617.1

107. Indole transport via proton symport, irreversible (periplasm)
   H+ [cytosol] + Indole [cytosol] → H+ [periplasm] + Indole [periplasm]
   Genes: WP_088892434.1 or (WP_088890226.1 and WP_088892434.1)

108. Indole transport via proton symport, reversible (periplasm)
   H+ [periplasm] + Indole [periplasm] ⇌ H+ [cytosol] + Indole [cytosol]

109. L-lysine transport via ABC system (periplasm), EC 3.6.3.21
   ATP [cytosol] + H2O [cytosol] + L-Lysine [periplasm] → ADP [cytosol] + H+ [cytosol] + L-Lysine [cytosol] + Phosphate [cytosol]
   Genes: WP_088893674.1 and WP_088894747.1

110. L-lysine transport out via proton antiport (cytoplasm to periplasm)
   L-Lysine [cytosol] + H+ [periplasm] → H+ [cytosol] + L-Lysine [periplasm]
   Genes: WP_088890234.1

111. L-threonine efflux transport via proton antiport (periplasm)
   L-Threonine [cytosol] + H+ [periplasm] → H+ [cytosol] + L-Threonine [periplasm]
   Genes: WP_088891413.1

112. L-threonine reversible transport via proton symport (periplasm)
   H+ [periplasm] + L-Threonine [periplasm] ⇌ H+ [cytosol] + L-Threonine [cytosol]

Subsystem: Transport, Inner Membrane